Protoheme biosynthesis in Denitrovibrio acetiphilus DSM 12809

Class: Porphyrin-containing compound metabolism. Proteins placed by automatic annotation (unreviewed entries).

Sub-pathway: protoheme from protoporphyrin-IX
Step 1 of 1: protoporphyrin ferrochelatase (EC 4.98.1.1); coproporphyrin ferrochelatase (EC 4.99.1.9). Genes: hemH (Dacet_1257, D4H7N0)
  heme b + 2 H(+) = protoporphyrin IX + Fe(2+) [RHEA:22584]
  Fe-coproporphyrin III + 2 H(+) = coproporphyrin III + Fe(2+) [RHEA:49572]
